Organism: Actinidia chinensis
Source: MapMan bin assignment (PLAZA 5.0)

Complexes (95):
Actinidia00115 Actinidia00534 Actinidia00927 Actinidia00937 Actinidia01061 Actinidia01466 Actinidia02485 Actinidia02540 Actinidia03119 Actinidia03354 Actinidia03411 Actinidia03875 Actinidia03933 Actinidia03953 Actinidia03983 Actinidia04282 Actinidia04844 Actinidia04869 Actinidia05583 Actinidia06103 Actinidia06145 Actinidia06203 Actinidia07124 Actinidia07319 Actinidia07531
Actinidia07960 Actinidia08439 Actinidia08751 Actinidia09176 Actinidia09248 Actinidia09491 Actinidia09706 Actinidia10754 Actinidia11398 Actinidia12302 Actinidia13092 Actinidia13202 Actinidia13423 Actinidia13460 Actinidia13909 Actinidia13923 Actinidia14114 Actinidia14115 Actinidia14595 Actinidia14641 Actinidia14786 Actinidia15667 Actinidia16843 Actinidia17564 Actinidia18505
Actinidia18624 Actinidia19048 Actinidia19691 Actinidia21511 Actinidia21806 Actinidia21948 Actinidia23093 Actinidia23542 Actinidia23730 Actinidia24089 Actinidia24448 Actinidia24715 Actinidia25925 Actinidia25988 Actinidia26013 Actinidia26234 Actinidia27597 Actinidia27825 Actinidia28635 Actinidia28974 Actinidia29364 Actinidia29606 Actinidia31165 Actinidia31486 Actinidia31881
Actinidia32292 Actinidia33112 Actinidia33223 Actinidia34317 Actinidia35024 Actinidia35471 Actinidia35536 Actinidia35956 Actinidia37585 Actinidia37754 Actinidia37761 Actinidia37807 Actinidia38342 Actinidia38685 Actinidia39299 Actinidia39958 Actinidia39959 Actinidia40036 Actinidia40069 Actinidia40260

Regulation (14):
Actinidia22898, Actinidia15158, Actinidia12809, Actinidia33890, Actinidia17359, Actinidia39068, Actinidia08107, Actinidia00984, Actinidia12808, Actinidia29705, Actinidia30694, Actinidia29738, Actinidia09684, Actinidia11574

MapMan bin: Vesicle trafficking > post-Golgi trafficking > target membrane fusion
Identifier: 22.3.5
Parent bin: Vesicle trafficking > post-Golgi trafficking
Child terms with annotated genes: Vesicle trafficking > post-Golgi trafficking > target membrane fusion > membrane fusion complexes (95); Vesicle trafficking > post-Golgi trafficking > target membrane fusion > regulation (14)
